Organism: Arabidopsis thaliana
Source: MapMan bin assignment (Mercator4 X4, Ensembl Plants 39)

Genes assigned to this bin (1):
- AT1G74360 (Leucine-rich repeat protein kinase family protein)

MapMan bin: External stimuli response > biotic stress > pathogen-associated molecular pattern (PAMP) > PTI (pattern-triggered immunity) network > nematode elicitor response > NILR receptor kinase
Identifier: 26.6.1.1.3.1
Parent bin: External stimuli response > biotic stress > pathogen-associated molecular pattern (PAMP) > PTI (pattern-triggered immunity) network > nematode elicitor response
